Riboflavin metabolism - Providencia vermicola
KEGG pathway pvc00740
Organism: Providencia vermicola (Prokaryotes > Bacteria > Enterobacteria > Providencia)
Derived from the reference map by orthology, which does not show that the pathway is active here.
Class: Metabolism > Metabolism of cofactors and vitamins

## Riboflavin biosynthesis, plants and bacteria, GTP => riboflavin/FMN/FAD (module M00125, complete in this genome)
1) GTP => 2,5-Diamino-6-(5-phospho-D-ribosylamino)pyrimidin-4(3H)-one. GTP + 4 H2O <=> Formate + 2,5-Diamino-6-(5-phospho-D-ribosylamino)pyrimidin-4(3H)-one + 2 Orthophosphate (R00425, EC 3.5.4.25). Catalysed by GTP cyclohydrolase II: ribA (G3341_10040).
2) 2,5-Diamino-6-(5-phospho-D-ribosylamino)pyrimidin-4(3H)-one => 5-Amino-6-(5'-phosphoribosylamino)uracil. 2,5-Diamino-6-(5-phospho-D-ribosylamino)pyrimidin-4(3H)-one + H2O <=> 5-Amino-6-(5'-phosphoribosylamino)uracil + Ammonia (R03459, EC 3.5.4.26). Catalysed by diaminohydroxyphosphoribosylaminopyrimidine deaminase / 5-amino-6-(5-phosphoribosylamino)uracil reductase: ribD (G3341_03440).
3) 5-Amino-6-(5'-phosphoribosylamino)uracil => 5-Amino-6-(5'-phospho-D-ribitylamino)uracil. 5-Amino-6-(5'-phospho-D-ribitylamino)uracil + NADP+ <=> 5-Amino-6-(5'-phosphoribosylamino)uracil + NADPH + H+ (R03458, EC 1.1.1.193). Catalysed by diaminohydroxyphosphoribosylaminopyrimidine deaminase / 5-amino-6-(5-phosphoribosylamino)uracil reductase: ribD.
4) 5-Amino-6-(5'-phospho-D-ribitylamino)uracil => 5-Amino-6-(1-D-ribitylamino)uracil. 5-Amino-6-(5'-phospho-D-ribitylamino)uracil + H2O <=> 5-Amino-6-(1-D-ribitylamino)uracil + Orthophosphate (R07280, EC 3.1.3.104). Catalysed by FMN hydrolase / 5-amino-6-(5-phospho-D-ribitylamino)uracil phosphatase: yigB (G3341_18225).
5) New starting compound: D-Ribulose 5-phosphate => L-3,4-Dihydroxybutan-2-one 4-phosphate. D-Ribulose 5-phosphate <=> L-3,4-Dihydroxybutan-2-one 4-phosphate + Formate (R07281, EC 4.1.99.12). Catalysed by 3,4-dihydroxy 2-butanone 4-phosphate synthase: ribB (G3341_15925).
6) 5-Amino-6-(1-D-ribitylamino)uracil + L-3,4-Dihydroxybutan-2-one 4-phosphate => 6,7-Dimethyl-8-(D-ribityl)lumazine. 5-Amino-6-(1-D-ribitylamino)uracil + L-3,4-Dihydroxybutan-2-one 4-phosphate <=> 6,7-Dimethyl-8-(D-ribityl)lumazine + 2 H2O + Orthophosphate (R04457, EC 2.5.1.78). Catalysed by 6,7-dimethyl-8-ribityllumazine synthase: ribE (G3341_03445).
7) 6,7-Dimethyl-8-(D-ribityl)lumazine => Riboflavin. 2 6,7-Dimethyl-8-(D-ribityl)lumazine <=> Riboflavin + 5-Amino-6-(1-D-ribitylamino)uracil (R00066, EC 2.5.1.9). Catalysed by riboflavin synthase: G3341_11755.
8) Riboflavin => FMN. ATP + Riboflavin <=> ADP + FMN (R00549, EC 2.7.1.26). Catalysed by riboflavin kinase / FMN adenylyltransferase: ribF (G3341_03180).
9) FMN => FAD. ATP + FMN <=> Diphosphate + FAD (R00161, EC 2.7.7.2). Catalysed by riboflavin kinase / FMN adenylyltransferase: ribF.

## Further reactions
  FMN => Riboflavin. FMN + H2O <=> Riboflavin + Orthophosphate (R00548, EC 3.1.3.102, 3.1.3.2). Catalysed by acid phosphatase (class B): aphA (G3341_14090); acid phosphatase (class A): G3341_14890; FMN hydrolase / 5-amino-6-(5-phospho-D-ribitylamino)uracil phosphatase: yigB.
  Riboflavin => Reduced riboflavin. Reduced riboflavin + NADP+ <=> Riboflavin + NADPH + H+ (R05707, EC 1.5.1.41). Catalysed by NAD(P)H-flavin reductase: fre (G3341_02650).
  FMN => Reduced FMN. Reduced FMN + NAD+ <=> FMN + NADH + H+ (R05705, EC 1.5.1.36, 1.5.1.41). Catalysed by flavin reductase (NADH): hpaC (G3341_03815); NAD(P)H-flavin reductase: fre; flavin-dependent trigonelline monooxygenase, reductase component: G3341_16335.
  Dimethylallyl phosphate + Reduced FMN => Prenylated FMNH2. Dimethylallyl phosphate + Reduced FMN <=> Prenylated FMNH2 + Orthophosphate (R11225, EC 2.5.1.129). Catalysed by flavin prenyltransferase: G3341_08010.
  Riboflavin => Reduced riboflavin. Reduced riboflavin + NAD+ <=> Riboflavin + NADH + H+ (R09750, EC 1.5.1.36, 1.5.1.41). Catalysed by flavin reductase (NADH): hpaC; NAD(P)H-flavin reductase: fre.
  FAD => FADH2. FADH2 + NAD+ <=> FAD + NADH + H+ (R09748, EC 1.5.1.36). Catalysed by flavin reductase (NADH): hpaC; flavin-dependent trigonelline monooxygenase, reductase component: G3341_16335.
  Dimethylallyl diphosphate => Dimethylallyl phosphate. Dimethylallyl diphosphate + H2O <=> Dimethylallyl phosphate + Orthophosphate (R12896, EC 3.6.1.-). Catalysed by ADP-ribose diphosphatase: nudF (G3341_15895); phosphatase NudJ: G3341_09080.
  Prenol => Dimethylallyl phosphate. Prenol + ATP <=> Dimethylallyl phosphate + ADP (R12897, EC 2.7.1.-). Catalysed by hydroxyethylthiazole kinase: thiM (G3341_19340).

## Compounds on the reference map, across all species
FAD; GTP; FMN; D-Ribulose 5-phosphate; Dimethylallyl diphosphate; Riboflavin; Ribitol; Reduced riboflavin; 5-Amino-6-(5'-phosphoribosylamino)uracil; 2,5-Diamino-6-(5-phospho-D-ribosylamino)pyrimidin-4(3H)-one; FADH2; Prenol; Lumichrome; Reduced FMN; Dimethylbenzimidazole; 6,7-Dimethyl-8-(D-ribityl)lumazine; 5-Amino-6-(5'-phospho-D-ribitylamino)uracil; 5-Amino-6-(1-D-ribitylamino)uracil; 7-Hydroxy-6-methyl-8-ribityllumazine; L-3,4-Dihydroxybutan-2-one 4-phosphate; 2-Amino-5-formylamino-6-(5-phospho-D-ribosylamino)pyrimidin-4(3H)-one; 2,5-Diamino-6-(5-phospho-D-ribitylamino)pyrimidin-4(3H)-one; Dimethylallyl phosphate; Prenylated FMNH2

## Modules complete in this genome
  Riboflavin biosynthesis, plants and bacteria, GTP => riboflavin/FMN/FAD (M00125)

## Related pathways
  Pentose phosphate pathway; Pentose and glucuronate interconversions; Purine metabolism; Porphyrin metabolism; Terpenoid backbone biosynthesis
